Organism: Kwoniella heveanensis BCC8398. Proteins placed by automatic annotation (unreviewed entries).

Sub-pathway: sirohydrochlorin from precorrin-2
Step 1 of 1: precorrin-2 dehydrogenase (EC 1.3.1.76). Genes: I316_02709 (A0A1B9GX97)
  precorrin-2 + NAD(+) = sirohydrochlorin + NADH + 2 H(+) [RHEA:15613]

Pathway: siroheme biosynthesis (porphyrin-containing compound metabolism) in Kwoniella heveanensis BCC8398.
